# D-3-phosphoglycerate dehydrogenase (PHGDH, UniProt Q2KJ79)

Organism: Bos taurus
EC: 1.1.1.95; 1.1.1.399; 1.1.1.37

## Reactions catalysed
3-Phosphoglyceric acid + NAD <=> Phosphohydroxypyruvic acid + NADH

## Function
Catalyzes the reversible oxidation of 3-phospho-D-glycerate to 3-phosphonooxypyruvate, the first step of the phosphorylated L-serine biosynthesis pathway. Also catalyzes the reversible oxidation of 2-hydroxyglutarate to 2-oxoglutarate and the reversible oxidation of (S)-malate to oxaloacetate.